1-deoxy-D-xylulose 5-phosphate biosynthesis in Paeniglutamicibacter cryotolerans

Class: Metabolic intermediate biosynthesis. Proteins placed by automatic annotation (unreviewed entries).

Sub-pathway: 1-deoxy-D-xylulose 5-phosphate from D-glyceraldehyde 3-phosphate and pyruvate
Step 1 of 1: 1-deoxy-D-xylulose-5-phosphate synthase (EC 2.2.1.7). Genes: dxs (E9229_002948, A0A839QXK1)
  D-glyceraldehyde 3-phosphate + pyruvate + H(+) = 1-deoxy-D-xylulose 5-phosphate + CO2 [RHEA:12605]
